Glycerol fermentation in Trichoderma guizhouense

Class: Polyol metabolism. Proteins placed by automatic annotation (unreviewed entries).

Sub-pathway: glycerone phosphate from glycerol (oxidative route)
Step 2 of 2: glycerone kinase (EC 2.7.1.29); triokinase (EC 2.7.1.28). Genes: A0O28_0043330 (A0A1T3C8Y5), A0O28_0048590 (A0A1T3CDE5), A0O28_0004670 (A0A1T3CH26), A0O28_0081860 (A0A1T3CK49), A0O28_0027040 (A0A1T3CTJ3)
  dihydroxyacetone + ATP = dihydroxyacetone phosphate + ADP + H(+) [RHEA:15773]
  D-glyceraldehyde + ATP = D-glyceraldehyde 3-phosphate + ADP + H(+) [RHEA:13941]
